# Serendipita indica DSM 11827

Carbohydrate-active enzymes of this genome, by CAZy family (locus or protein name [GenBank protein]).
Taxonomy ID: 1109443
Lineage: cellular organisms; Eukaryota; Opisthokonta; Fungi; Dikarya; Basidiomycota; Agaricomycotina; Agaricomycetes; Agaricomycetes incertae sedis; Sebacinales; Serendipitaceae; Serendipita; Serendipita indica
Glycoside Hydrolases (GH) in 204 proteins; GlycosylTransferases (GT) in 73 proteins; Polysaccharide Lyases (PL) in 16 proteins; Carbohydrate Esterases (CE) in 43 proteins; Auxiliary Activitys (AA) in 57 proteins; Carbohydrate-Binding Modules (CBM) in 101 proteins

GH1
  PIIN_03577 [CCA69638.1]
GH2
  PIIN_00917 [CCA67082.1]
  PIIN_01338 [CCA67509.1]
GH3
  PIIN_00201 [CCA66516.1]
  PIIN_00392 [CCA66712.1]
  PIIN_01553 [CCA67726.1]
  PIIN_02711 [CCA68850.1]
  PIIN_04111 [CCA70172.1]
  PIIN_06333 [CCA72399.1]
  PIIN_07416 [CCA73462.1]
GH5
  PIIN_01733 [CCA78057.1]
  PIIN_00146 [CCA66460.1]
  PIIN_00963 [CCA67129.1]
  PIIN_01558 [CCA67731.1]
  PIIN_03381 [CCA69481.1]
  PIIN_05371 [CCA71432.1]
  PIIN_05555 [CCA71619.1]
  PIIN_05969 [CCA72034.1]
  PIIN_06639 [CCA72702.1]
  PIIN_07514 [CCA73562.1]
  PIIN_08376 [CCA74424.1]
  PIIN_09732 [CCA75742.1]
  PIIN_09834 [CCA75846.1]
  PIIN_04497 [CCA70560.1]
  PIIN_07895 [CCA73942.1]
  PIIN_10526 (fragment) [CCA76533.1]
  PIIN_10779 (fragment) [CCA76793.1]
GH6
  PIIN_00353 [CCA66672.1]
GH7+CBM1
  PIIN_06594 [CCA72657.1]
GH9
  PIIN_08933 [CCA74953.1]
GH10
  PIIN_04364 [CCA70425.1]
  PIIN_07822 [CCA73869.1]
  PIIN_03993 (fragment) [CCA70053.1]
  PIIN_03994 (fragment) [CCA70054.1]
  PIIN_03997 (fragment) [CCA70057.1]
  PIIN_09982 (fragment) [CCA75982.1]
  PIIN_10657 (fragment) [CCA76668.1]
GH10+CBM1
  PIIN_03998 (fragment) [CCA70058.1]
GH11
  PIIN_06889 [CCA78037.1]
  PIIN_06890 [CCA78038.1]
  PIIN_05859 [CCA71924.1]
  PIIN_05861 [CCA71926.1]
  PIIN_05862 [CCA71927.1]
  PIIN_05863 [CCA71928.1]
  PIIN_05887 (fragment) [CCA71952.1]
  PIIN_06854 [CCA72918.1]
  PIIN_09690 (fragment) [CCA75700.1]
  PIIN_10892 [CCA76907.1]
  PIIN_08869 (fragment) [CCA74899.1]
GH11+CBM1
  PIIN_05886 [CCA71951.1]
  PIIN_05889 [CCA71954.1]
  PIIN_10116 [CCA76116.1]
  PIIN_10522 [CCA76529.1]
  PIIN_10672 (fragment) [CCA76684.1]
GH12
  PIIN_06838 (fragment) [CCA72902.1]
GH12+CBM1
  PIIN_09685 [CCA75695.1]
GH13
  PIIN_00328 [CCA66645.1]
  PIIN_02181 [CCA68317.1]
  PIIN_02945 (fragment) [CCA69087.1]
  PIIN_06956 [CCA73001.1]
  PIIN_11844 (fragment) [CCA68864.1]
GH13+CBM20
  PIIN_02939 [CCA69081.1]
GH13+GH133
  PIIN_00538 [CCA77894.1]
GH13+GT5
  PIIN_02347 (fragment) [CCA68483.1]
GH15
  PIIN_10656 (fragment) [CCA76666.1]
  PIIN_10677 (fragment) [CCA76689.1]
  PIIN_11813 (fragment) [CCA76897.1]
  PIIN_11224 (fragment) [CCA77241.1]
GH15+CBM20
  PIIN_06679 [CCA72741.1]
  PIIN_09116 [CCA75132.1]
GH16
  PIIN_01536 [CCA67709.1]
  PIIN_01609 [CCA67785.1]
  PIIN_01641 [CCA67817.1]
  PIIN_02391 [CCA68527.1]
  PIIN_02555 [CCA68690.1]
  PIIN_03013 [CCA69113.1]
  PIIN_03928 [CCA69988.1]
  PIIN_05222 [CCA71283.1]
  PIIN_06486 [CCA72549.1]
  PIIN_06561 [CCA72624.1]
  PIIN_07048 [CCA73094.1]
  PIIN_08427 [CCA74474.1]
  PIIN_09219 [CCA75235.1]
  PIIN_09220 [CCA75236.1]
  PIIN_09285 [CCA75300.1]
  PIIN_09759 [CCA75769.1]
  PIIN_01198 [CCA67367.1]
  PIIN_07096 (fragment) [CCA73142.1]
  PIIN_07289 (fragment) [CCA73334.1]
  PIIN_08021 (fragment) [CCA74067.1]
  PIIN_09232 [CCA75248.1]
  PIIN_09678 (fragment) [CCA75688.1]
  PIIN_10875 (fragment) [CCA76889.1]
  PIIN_11211 (fragment) [CCA77228.1]
  PIIN_11608 (fragment) [CCA77630.1]
  PIIN_04400 (fragment) [CCA70462.1]
GH17
  PIIN_00907 [CCA67070.1]
  PIIN_01469 [CCA67640.1]
  PIIN_01471 [CCA67642.1]
  PIIN_01472 [CCA67643.1]
  PIIN_08757 [CCA74788.1]
  PIIN_09211 [CCA75227.1]
  PIIN_08848 [CCA74878.1]
GH18
  PIIN_03542 [CCA69603.1]
  PIIN_11727 (fragment) [CCA67248.1]
  PIIN_07603 (fragment) [CCA73650.1]
GH18+CBM5
  PIIN_03543 [CCA69604.1]
GH20
  PIIN_04767 [CCA70832.1]
GH23
  PIIN_01189 [CCA67359.1]
  PIIN_03949 [CCA70009.1]
  PIIN_07512 [CCA73559.1]
  PIIN_08333 [CCA74381.1]
GH27
  PIIN_05502 [CCA71565.1]
GH28
  PIIN_00621 [CCA66860.1]
  PIIN_04202 [CCA70263.1]
  PIIN_05707 [CCA71772.1]
  PIIN_09677 [CCA75687.1]
  PIIN_10741 (fragment) [CCA76753.1]
  PIIN_10742 (fragment) [CCA76754.1]
GH29
  PIIN_08231 [CCA74278.1]
GH30
  PIIN_00485 [CCA77838.1]
GH31
  PIIN_01848 [CCA67981.1]
  PIIN_02586 [CCA68722.1]
  PIIN_05721 [CCA71786.1]
  PIIN_07640 [CCA73687.1]
  PIIN_10078 (fragment) [CCA76078.1]
  PIIN_10097 (fragment) [CCA76097.1]
  PIIN_10098 (fragment) [CCA76098.1]
  PIIN_10099 (fragment) [CCA76099.1]
GH32
  PIIN_08245 [CCA74292.1]
GH35
  PIIN_01083 [CCA67250.1]
  PIIN_01084 [CCA67251.1]
  PIIN_04392 [CCA70454.1]
GH37
  PIIN_00361 [CCA66682.1]
  PIIN_10060 [CCA76060.1]
GH38
  PIIN_08957 [CCA74977.1]
GH43
  PIIN_07545 [CCA73593.1]
  PIIN_07549 (fragment) [CCA73597.1]
  PIIN_08849 (fragment) [CCA74879.1]
GH43+CBM35
  PIIN_06681 (fragment) [CCA72743.1]
GH43+CBM91
  PIIN_03660 [CCA69719.1]
GH43+CBM91+CBM1
  PIIN_05547 [CCA71611.1]
GH44
  PIIN_09132 [CCA75148.1]
  PIIN_09133 [CCA75149.1]
GH45
  PIIN_02532 (fragment) [CCA68667.1]
GH45+CBM1
  PIIN_06296 [CCA72362.1]
GH47
  PIIN_01806 [CCA67937.1]
  PIIN_02672 [CCA68810.1]
  PIIN_02795 [CCA68935.1]
  PIIN_05614 [CCA71679.1]
  PIIN_08971 [CCA77723.1]
GH55
  PIIN_01508 [CCA67681.1]
GH62
  PIIN_04707 [CCA70772.1]
GH63
  PIIN_07955 [CCA74001.1]
GH71
  PIIN_04274 [CCA70335.1]
  PIIN_05500 [CCA71563.1]
  PIIN_04273 [CCA70334.1]
GH72+CBM43
  PIIN_04585 [CCA70649.1]
GH81
  PIIN_05846 [CCA71911.1]
GH88
  PIIN_06825 [CCA72888.1]
  PIIN_06822 (fragment) [CCA72885.1]
GH95
  PIIN_08613 [CCA74662.1]
GH115
  PIIN_04084 [CCA70145.1]
GH128
  PIIN_01067 [CCA67234.1]
  PIIN_01066 [CCA67233.1]
  PIIN_04197 (fragment) [CCA70258.1]
GH131+CBM1
  PIIN_01478 [CCA67649.1]
GHnc
  PIIN_01141 [CCA67309.1]
  PIIN_01340 [CCA67511.1]
  PIIN_01829 [CCA67962.1]
  PIIN_01870 [CCA68003.1]
  PIIN_06174 [CCA72240.1]
  PIIN_09822 [CCA75834.1]
  PIIN_01867 [CCA68000.1]
  PIIN_01869 [CCA68002.1]
GHnc+CBM50+CBM50+CBM50+CBM50+CBM50
  PIIN_03654 [CCA69713.1]
GT1
  PIIN_01629 [CCA67805.1]
  PIIN_06988 [CCA73033.1]
  PIIN_00390 (fragment) [CCA66710.1]
  PIIN_00771 (fragment) [CCA66933.1]
  PIIN_06747 (fragment) [CCA72811.1]
GT2
  PIIN_00009 [CCA66323.1]
  PIIN_00469 [CCA66790.1]
  PIIN_00993 [CCA67161.1]
  PIIN_01394 [CCA67565.1]
  PIIN_02470 [CCA68606.1]
  PIIN_02844 [CCA68984.1]
  PIIN_03240 [CCA69341.1]
  PIIN_04658 [CCA70724.1]
  PIIN_06905 [CCA72950.1]
  PIIN_09460 [CCA75477.1]
  PIIN_05494 (fragment) [CCA71557.1]
  PIIN_10036 (fragment) [CCA76036.1]
GT3
  PIIN_03816 [CCA69877.1]
GT4
  PIIN_01348 [CCA67519.1]
  PIIN_05110 [CCA71174.1]
  PIIN_05559 [CCA71623.1]
  PIIN_09118 [CCA75134.1]
  PIIN_09117 (short fragment) [CCA75133.1]
GT8
  PIIN_01512 [CCA67685.1]
  PIIN_06984 [CCA73029.1]
  PIIN_02634 [CCA68772.1]
GT15
  PIIN_03428 [CCA77793.1]
  PIIN_07893 [CCA73940.1]
  PIIN_08998 (fragment) [CCA75013.1]
  PIIN_03427 (fragment) [CCA77792.1]
GT20
  PIIN_05847 [CCA71912.1]
  PIIN_09072 [CCA75087.1]
  PIIN_00182 [CCA66498.1]
GT21
  PIIN_03783 [CCA69843.1]
GT22
  PIIN_01573 [CCA67749.1]
  PIIN_02719 [CCA68858.1]
  PIIN_02642 [CCA68780.1]
GT24
  PIIN_08233 [CCA74280.1]
GT31
  PIIN_07491 [CCA73538.1]
  PIIN_08183 [CCA74230.1]
GT32
  PIIN_03242 [CCA69343.1]
  PIIN_03893 [CCA69953.1]
  PIIN_07757 [CCA73803.1]
  PIIN_03241 [CCA69342.1]
  PIIN_08841 (fragment) [CCA74871.1]
GT33
  PIIN_07232 [CCA73277.1]
GT35
  PIIN_00180 [CCA66496.1]
GT39
  PIIN_00387 [CCA66707.1]
  PIIN_04852 [CCA70916.1]
  PIIN_07376 [CCA73422.1]
GT41
  PIIN_03065 (fragment) [CCA69165.1]
GT48
  PIIN_04586 [CCA70650.1]
GT49
  PIIN_04436 [CCA70499.1]
GT50
  PIIN_00857 [CCA67020.1]
GT57
  PIIN_04551 [CCA70614.1]
  PIIN_07472 [CCA73519.1]
GT58
  PIIN_03303 [CCA69403.1]
GT59
  PIIN_06071 [CCA72135.1]
GT66
  PIIN_04688 [CCA70753.1]
GT69
  PIIN_06906 [CCA72951.1]
GT76
  PIIN_06683 [CCA72745.1]
GT90
  PIIN_01031 [CCA67199.1]
  PIIN_01551 [CCA67724.1]
  PIIN_07837 [CCA73884.1]
  PIIN_01296 [CCA67467.1]
GTnc
  PIIN_02390 [CCA68526.1]
  PIIN_04324 [CCA70385.1]
  PIIN_07093 [CCA73139.1]
  PIIN_07095 [CCA73141.1]
  PIIN_09870 [CCA75874.1]
  PIIN_00600 (fragment) [CCA66838.1]
  PIIN_00537 [CCA77893.1]
PL1
  PIIN_04321 [CCA70382.1]
  PIIN_04302 (fragment) [CCA70363.1]
PL3
  PIIN_06977 [CCA73022.1]
  PIIN_06978 [CCA73023.1]
  PIIN_09750 [CCA75760.1]
  PIIN_02164 [CCA68300.1]
  PIIN_08713 (fragment) [CCA74755.1]
PL4
  PIIN_01980 [CCA68112.1]
PL4+CBM1
  PIIN_08850 [CCA74880.1]
PL9
  PIIN_10165 [CCA76167.1]
PL14
  PIIN_08286 [CCA74333.1]
  PIIN_04007 [CCA70067.1]
PL35
  PIIN_01528 [CCA67701.1]
  PIIN_03024 [CCA69124.1]
CE1
  PIIN_03736 [CCA69795.1]
  PIIN_11143 [CCA77161.1]
  PIIN_06133 (fragment) [CCA72198.1]
CE1+CBM1
  PIIN_06064 [CCA72128.1]
  PIIN_07522 [CCA73570.1]
  PIIN_08313 [CCA74360.1]
CE3
  PIIN_00723 [CCA66883.1]
CE4
  PIIN_01913 [CCA68046.1]
  PIIN_01972 [CCA68104.1]
  PIIN_02364 [CCA68500.1]
  PIIN_05728 [CCA71793.1]
  PIIN_09053 [CCA75068.1]
  PIIN_09612 [CCA75621.1]
  PIIN_10164 [CCA76166.1]
  PIIN_07142 [CCA73188.1]
  PIIN_07753 (fragment) [CCA73799.1]
  PIIN_08301 [CCA74348.1]
  PIIN_10163 [CCA76165.1]
  PIIN_11581 (fragment) [CCA77604.1]
CE4+CBM50+CBM50+CBM50
  PIIN_02172 [CCA68308.1]
CE4+CBM50+CBM50+CBM50+CBM50
  PIIN_02169 [CCA68305.1]
CE4+CBM50+CBM50+CBM50+CBM50+CBM50+CBM50+CBM50
  PIIN_03655 [CCA69714.1]
CE5
  PIIN_05900 [CCA71965.1]
  PIIN_10180 [CCA76187.1]
CE5+CBM1
  PIIN_04747 [CCA70812.1]
CE8
  PIIN_06717 [CCA72779.1]
  PIIN_10025 [CCA76025.1]
  PIIN_04734 [CCA70799.1]
  PIIN_10920 (fragment) [CCA76937.1]
  PIIN_11586 (short fragment) [CCA77609.1]
CE12
  PIIN_06862 [CCA72926.1]
CE16
  PIIN_04755 [CCA70820.1]
  PIIN_06405 [CCA72470.1]
  PIIN_07331 (fragment) [CCA73377.1]
  PIIN_00667 (fragment) [CCA77953.1]
CEnc
  PIIN_07245 [CCA73290.1]
  PIIN_05519 [CCA71582.1]
  PIIN_06120 (fragment) [CCA72185.1]
  PIIN_11270 (fragment) [CCA77292.1]
CEnc+CBM1
  PIIN_06260 [CCA72326.1]
AA1
  PIIN_07708 [CCA73753.1]
  PIIN_04487 [CCA70550.1]
  PIIN_03653 [CCA69712.1]
AA3
  PIIN_03934 [CCA69994.1]
  PIIN_07977 [CCA74023.1]
  PIIN_00883 [CCA67046.1]
  PIIN_08288 [CCA74335.1]
  PIIN_01805 [CCA67936.1]
  PIIN_09664 [CCA75674.1]
  PIIN_09665 [CCA75675.1]
  PIIN_02687 (fragment) [CCA68826.1]
  PIIN_09783 [CCA75795.1]
  PIIN_11491 (fragment) [CCA77514.1]
  PIIN_07658 (fragment) [CCA73704.1]
AA5
  PIIN_02716 [CCA68855.1]
  PIIN_04911 [CCA70978.1]
  PIIN_09023 [CCA75038.1]
  PIIN_06517 [CCA72580.1]
  PIIN_08474 [CCA74522.1]
  PIIN_00273 [CCA66590.1]
  PIIN_00800 [CCA66963.1]
AA6
  PIIN_01820 [CCA67952.1]
  PIIN_01821 [CCA67953.1]
  PIIN_04272 [CCA70333.1]
  PIIN_03394 [CCA69494.1]
AA7
  PIIN_06090 [CCA72155.1]
AA8+AA3
  PIIN_03738 [CCA69797.1]
  PIIN_03735 [CCA69794.1]
AA9
  PIIN_02110 [CCA68244.1]
  PIIN_03975 [CCA70035.1]
  PIIN_04357 [CCA70418.1]
  PIIN_07098 [CCA73144.1]
  PIIN_07105 [CCA73151.1]
  PIIN_08199 [CCA74246.1]
  PIIN_08783 [CCA74814.1]
  PIIN_09022 [CCA75037.1]
  PIIN_00566 (fragment) [CCA66803.1]
  PIIN_01485 (fragment) [CCA67657.1]
  PIIN_04356 [CCA70417.1]
  PIIN_05699 (fragment) [CCA71764.1]
  PIIN_10315 (fragment) [CCA76320.1]
  PIIN_10660 (fragment) [CCA76671.1]
  PIIN_00523 (fragment) [CCA77877.1]
AA9+CBM1
  PIIN_01487 [CCA67659.1]
  PIIN_04637 [CCA70703.1]
  PIIN_06117 [CCA72182.1]
  PIIN_06118 [CCA72183.1]
  PIIN_06127 [CCA72192.1]
  PIIN_06155 [CCA72220.1]
  PIIN_01484 [CCA67656.1]
  PIIN_01486 (fragment) [CCA67658.1]
  PIIN_06156 [CCA72221.1]
  PIIN_08402 [CCA74449.1]
AA12
  PIIN_04031 [CCA70091.1]
AA16
  PIIN_09241 [CCA75257.1]
CBM1
  PIIN_01474 [CCA67645.1]
  PIIN_01883 [CCA68016.1]
  PIIN_11132 [CCA77149.1]
  PIIN_07887 [CCA73934.1]
  PIIN_10610 [CCA76619.1]
  PIIN_11381 [CCA77404.1]
  PIIN_07886 (fragment) [CCA73933.1]
CBM1+CBM1
  PIIN_07884 [CCA73931.1]
  PIIN_03737 (fragment) [CCA69796.1]
CBM1+CE1
  PIIN_02109 [CCA68243.1]
CBM1+CE15
  glucuronoyl esterase (PiGE1; PIIN_08862) [CCA74892.1]
CBM1+CE16
  PIIN_07320 [CCA73365.1]
CBM1+GH10
  PIIN_03995 [CCA70055.1]
  PIIN_03996 [CCA70056.1]
  PIIN_06353 [CCA72418.1]
  PIIN_06360 [CCA72424.1]
  PIIN_03991 [CCA70051.1]
  PIIN_03992 [CCA70052.1]
  PIIN_05056 (fragment) [CCA71121.1]
  PIIN_06350 [CCA72415.1]
  PIIN_11387 (fragment) [CCA77410.1]
CBM1+GH10+GH10+GH10
  PIIN_05057 [CCA71122.1]
CBM1+GH27
  PIIN_08399 [CCA74446.1]
  PIIN_08905 [CCA74935.1]
CBM1+GH3
  PIIN_03039 [CCA69140.1]
CBM1+GH5
  PIIN_07208 [CCA73253.1]
  PIIN_01190 [CCA67360.1]
  PIIN_01192 [CCA67361.1]
  PIIN_07207 (fragment) [CCA73252.1]
  PIIN_08751 (fragment) [CCA74782.1]
  PIIN_10600 (fragment) [CCA76609.1]
CBM1+GH53
  PIIN_10181 [CCA76188.1]
CBM1+GH6
  PIIN_02752 [CCA68892.1]
CBM1+GH62
  PIIN_04706 [CCA70771.1]
  PIIN_04708 [CCA70773.1]
CBM1+GH74
  PIIN_05125 [CCA71189.1]
CBM1+PL1
  PIIN_00890 [CCA67053.1]
CBM1+PL3
  PIIN_04664 [CCA70730.1]
CBM13
  PIIN_01243 [CCA67412.1]
  PIIN_04393 [CCA70455.1]
  PIIN_08292 [CCA74339.1]
  PIIN_01237 [CCA67406.1]
  PIIN_09434 [CCA75451.1]
CBM18+GH16
  PIIN_00239 [CCA66555.1]
CBM21
  PIIN_01603 [CCA67779.1]
  PIIN_04151 [CCA70212.1]
CBM35+GH26+CBM1
  PIIN_07359 [CCA73405.1]
CBM48
  PIIN_01866 [CCA67999.1]
CBM48+GH13
  PIIN_03396 [CCA69496.1]
CBM50
  PIIN_04484 [CCA70547.1]
  PIIN_06786 [CCA72850.1]
  PIIN_02781 [CCA68921.1]
CBM50+CBM50
  PIIN_05278 [CCA71339.1]
  PIIN_05722 [CCA71787.1]
  PIIN_11109 [CCA77126.1]
CBM50+CBM50+CBM50
  PIIN_08723 [CCA74765.1]
CBM50+CBM50+CBM50+CBM50
  PIIN_08724 [CCA74766.1]
  PIIN_02170 [CCA68306.1]
CBM50+CBM50+CBM50+CBM50+CBM50
  PIIN_08725 [CCA74767.1]
  PIIN_08721 [CCA74763.1]
CBM50+CBM50+CBM50+CBM50+CBM50+CBM50+CBM50
  PIIN_08720 [CCA74762.1]